Organism: Homo sapiens

Components:
1. METTL23 (Histone-arginine methyltransferase METTL23, UniProt Q86XA0)
2. SENP6 (Sentrin-specific protease 6, UniProt Q9GZR1)
3. ZDBF2 (DBF4-type zinc finger-containing protein 2, UniProt Q9HCK1)
4. PRPF19 (Pre-mRNA-processing factor 19, UniProt Q9UMS4)

hu.MAP: huMAP3_12691.1
Evidence: machine learning method evidence used in automatic assertion (ECO:0008004)

Complex: Predicted complex METTL23-PRPF19-SENP6-ZDBF2
Complex Portal accession: CPX-11756